ADP-L-glycero-beta-D-manno-heptose biosynthesis in Halomonas alimentaria

Class: Nucleotide-sugar biosynthesis. Proteins placed by automatic annotation (unreviewed entries).

Sub-pathway: ADP-L-glycero-beta-D-manno-heptose from D-glycero-beta-D-manno-heptose 7-phosphate
Step 3 of 4: D-glycero-beta-D-manno-heptose 1-phosphate adenylyltransferase (EC 2.7.7.70); D-glycero-beta-D-manno-heptose-7-phosphate kinase (EC 2.7.1.167). Genes: hldE (GRB96_08535, A0A7X4W515)
  D-glycero-beta-D-manno-heptose 1-phosphate + ATP + H(+) = ADP-D-glycero-beta-D-manno-heptose + diphosphate [RHEA:27465]
  D-glycero-beta-D-manno-heptose 7-phosphate + ATP = D-glycero-beta-D-manno-heptose 1,7-bisphosphate + ADP + H(+) [RHEA:27473]
Step 4 of 4: ADP-glyceromanno-heptose 6-epimerase (EC 5.1.3.20). Genes: rfaD (GRB96_08595, A0A7X5AQU0)
  ADP-D-glycero-beta-D-manno-heptose = ADP-L-glycero-beta-D-manno-heptose [RHEA:17577]
